Chromatin organisation > post-translational histone modification > histone deacetylation > HD1 histone deacetylase family > class-I histone deacetylase activities
Cucumis sativus L., MapMan bin assignment (PLAZA 5.0)

Identifier: 12.3.2.1.1
Parent bin: Chromatin organisation > post-translational histone modification > histone deacetylation > HD1 histone deacetylase family
Child terms with annotated genes: Chromatin organisation > post-translational histone modification > histone deacetylation > HD1 histone deacetylase family > class-I histone deacetylase activities > HDA9-PWR deacetylation complex (4); Chromatin organisation > post-translational histone modification > histone deacetylation > HD1 histone deacetylase family > class-I histone deacetylase activities > SNL-HDA19 histone deacetylase complex (11); Chromatin organisation > post-translational histone modification > histone deacetylation > HD1 histone deacetylase family > class-I histone deacetylase activities > histone deacetylase (HDA8) (6)

Chromatin organisation > post-translational histone modification > histone deacetylation > HD1 histone deacetylase family > class-I histone deacetylase activities > HDA9-PWR deacetylation complex (4):
CsaV3_6G043670, CsaV3_5G036430, CsaV3_5G025770, CsaV3_6G014830

Chromatin organisation > post-translational histone modification > histone deacetylation > HD1 histone deacetylase family > class-I histone deacetylase activities > SNL-HDA19 histone deacetylase complex (11):
CsaV3_6G009890 CsaV3_3G003440 CsaV3_7G002280 CsaV3_5G025460 CsaV3_3G044890 CsaV3_1G001190 CsaV3_4G005860 CsaV3_3G009410 CsaV3_2G028460 CsaV3_5G032000 CsaV3_2G019660

Chromatin organisation > post-translational histone modification > histone deacetylation > HD1 histone deacetylase family > class-I histone deacetylase activities > histone deacetylase (HDA8) (6):
- CsaV3_1G015200
- CsaV3_7G002280
- CsaV3_6G014830
- CsaV3_UNG232240
- CsaV3_1G001190
- CsaV3_6G009890
